Pinene, camphor and geraniol degradation - Paraburkholderia aromaticivorans
KEGG pathway parb00907
Organism: Paraburkholderia aromaticivorans (Prokaryotes > Bacteria > Betaproteobacteria > Paraburkholderia)
Genes are placed on KEGG's reference pathway by orthology. The organism may not use every step.
Class: Metabolism > Metabolism of terpenoids and polyketides

[Reactions]
* 3-Hydroxy-3-(4-methylpent-3-en-1-yl)glutaryl-CoA => 7-Methyl-3-oxo-6-octenoyl-CoA. 3-Hydroxy-3-(4-methylpent-3-en-1-yl)glutaryl-CoA <=> 7-Methyl-3-oxo-6-octenoyl-CoA + Acetate (R08090, EC 4.1.3.4). Catalysed by hydroxymethylglutaryl-CoA lyase: CJU94_34045, CJU94_22100, CJU94_33465, CJU94_04315.
* 7-Methyl-3-oxo-6-octenoyl-CoA => 5-Methylhex-4-enoyl-CoA. 7-Methyl-3-oxo-6-octenoyl-CoA + CoA <=> 5-Methylhex-4-enoyl-CoA + Acetyl-CoA (R08091, EC 2.3.1.16). Catalysed by acetyl-CoA acyltransferase: CJU94_02945.
* (2E)-5-Methylhexa-2,4-dienoyl-CoA => 3-Hydroxy-5-methylhex-4-enoyl-CoA. (2E)-5-Methylhexa-2,4-dienoyl-CoA + H2O <=> 3-Hydroxy-5-methylhex-4-enoyl-CoA (R08093, EC 4.2.1.17). Catalysed by enoyl-CoA hydratase: CJU94_07515.
* 5-Methyl-3-oxo-4-hexenoyl-CoA => 3-Methylcrotonyl-CoA. 5-Methyl-3-oxo-4-hexenoyl-CoA + CoA <=> 3-Methylcrotonyl-CoA + Acetyl-CoA (R08095, EC 2.3.1.16). Catalysed by acetyl-CoA acyltransferase: CJU94_02945.
* cis-2-Methyl-5-isopropylhexa-2,5-dienoyl-CoA => 3-Hydroxy-2,6-dimethyl-5-methylene-heptanoyl-CoA. cis-2-Methyl-5-isopropylhexa-2,5-dienoyl-CoA + H2O <=> 3-Hydroxy-2,6-dimethyl-5-methylene-heptanoyl-CoA (R06411, EC 4.2.1.17). Catalysed by enoyl-CoA hydratase: CJU94_07515.
* trans-2-Methyl-5-isopropylhexa-2,5-dienoyl-CoA => 3-Hydroxy-2,6-dimethyl-5-methylene-heptanoyl-CoA. trans-2-Methyl-5-isopropylhexa-2,5-dienoyl-CoA + H2O <=> 3-Hydroxy-2,6-dimethyl-5-methylene-heptanoyl-CoA (R06412, EC 4.2.1.17). Catalysed by enoyl-CoA hydratase: CJU94_07515.
* Links (R)-(+)-Citronellal and Citronellate. (R)-(+)-Citronellal + NAD+ + H2O <=> Citronellate + NADH + H+ (R08087, EC 1.2.1.-). Catalysed by citronellol/citronellal dehydrogenase: CJU94_11270.
* Links (S)-(-)-Citronellal and Citronellate. (S)-(-)-Citronellal + NAD+ + H2O <=> Citronellate + NADH + H+ (R08096, EC 1.2.1.-). Catalysed by citronellol/citronellal dehydrogenase: CJU94_11270.
* Links beta-Citronellol and (R)-(+)-Citronellal. beta-Citronellol + NAD+ <=> (R)-(+)-Citronellal + NADH + H+ (R10125, EC 1.1.1.-). Catalysed by citronellol/citronellal dehydrogenase: CJU94_11270.
* Links (-)-Citronellol and (S)-(-)-Citronellal. (-)-Citronellol + NAD+ <=> (S)-(-)-Citronellal + NADH + H+ (R10126, EC 1.1.1.-). Catalysed by citronellol/citronellal dehydrogenase: CJU94_11270.
